A KEGG organism pathway
Organism: Prosthecochloris sp. GSB1 (Prokaryotes > Bacteria > Chlorobiota > Prosthecochloris)
Genes are placed on KEGG's reference pathway by orthology. The organism may not use every step.

## Reactions
- gamma-L-Glutamyl-L-cysteine => Glutathione. ATP + gamma-L-Glutamyl-L-cysteine + Glycine <=> ADP + Orthophosphate + Glutathione (R00497, EC 6.3.2.3). Catalysed by glutathione synthase: CHL67_08640.
- 5-Oxoproline => L-Glutamate. ATP + 5-Oxoproline + 2 H2O <=> ADP + Orthophosphate + L-Glutamate (R00251, EC 3.5.2.9). Catalysed by 5-oxoprolinase (ATP-hydrolysing): CHL67_05890.
- Cys-Gly => Glycine + L-Cysteine. Cys-Gly + H2O <=> L-Cysteine + Glycine (R00899, EC 3.4.11.1, 3.4.11.2, 3.4.13.-). Catalysed by leucyl aminopeptidase: CHL67_06385; aminopeptidase N: pepN (CHL67_11525); dipeptidase D: CHL67_05785.
- R-S-Cysteinylglycine => S-Substituted L-cysteine + Glycine. R-S-Cysteinylglycine + H2O <=> S-Substituted L-cysteine + Glycine (R04951, EC 3.4.11.1, 3.4.11.2, 3.4.13.-). Catalysed by leucyl aminopeptidase: CHL67_06385; aminopeptidase N: pepN; dipeptidase D: CHL67_05785.
- NADP+ => NADPH. Isocitrate + NADP+ <=> 2-Oxoglutarate + CO2 + NADPH + H+ (R00267, EC 1.1.1.42). Catalysed by isocitrate dehydrogenase: CHL67_03105.
- NADP+ => NADPH. 6-Phospho-D-gluconate + NADP+ <=> D-Ribulose 5-phosphate + CO2 + NADPH + H+ (R01528, EC 1.1.1.44). Catalysed by 6-phosphogluconate dehydrogenase: gnd (CHL67_10150).
- NADP+ => NADPH. beta-D-Glucose 6-phosphate + NADP+ <=> D-Glucono-1,5-lactone 6-phosphate + NADPH + H+ (R02736, EC 1.1.1.363, 1.1.1.49). Catalysed by glucose-6-phosphate 1-dehydrogenase: CHL67_10145.

Name of this pathway: Glutathione metabolism - Prosthecochloris sp. GSB1
KEGG pathway pros00480
Class: Metabolism > Metabolism of other amino acids
